Organism: Olea europaea
Source: MapMan bin assignment (PLAZA 5.0)

Galacturonosyltransferase (15):
Oeu006458.2, Oeu009602.1, Oeu011479.1, Oeu015866.1, Oeu017656.1, Oeu022116.1, Oeu032889.1, Oeu035630.1, Oeu042030.1, Oeu042031.1, Oeu043851.1, Oeu044530.1, Oeu048314.1, Oeu054105.1, Oeu060597.1

Glucuronosyltransferase activities (10):
Oeu057284.1, Oeu029886.1, Oeu000597.1, Oeu040985.3, Oeu018475.1, Oeu044127.1, Oeu046005.1, Oeu047680.1, Oeu029696.1, Oeu044122.1

Xylosyltransferase activities (12):
Oeu013240.1, Oeu016501.1, Oeu046599.1, Oeu014792.2, Oeu043873.1, Oeu057711.1, Oeu051187.1, Oeu018830.1, Oeu036362.1, Oeu038977.1, Oeu009828.1, Oeu008643.1

MapMan bin: Cell wall organisation > hemicellulose > xylan > biosynthesis
Identifier: 21.2.2.1
Parent bin: Cell wall organisation > hemicellulose > xylan
Child terms with annotated genes: Cell wall organisation > hemicellulose > xylan > biosynthesis > galacturonosyltransferase (15); Cell wall organisation > hemicellulose > xylan > biosynthesis > glucuronosyltransferase activities (10); Cell wall organisation > hemicellulose > xylan > biosynthesis > xylosyltransferase activities (12)
